Inorganic Ion Transport and Metabolism in Flavobacterium soli DSM 19725
Subsystem of EMBL GEMs Flavobacterium soli DSM 19725, a genome-scale metabolic model of Flavobacterium soli DSM 19725. It holds 34 reactions and 15 genes.
The model file names no subsystems; reactions are grouped by the subsystem or pathway that their identifiers have in BiGG, VMH, KEGG or MetaCyc, so a group may be only a fragment of its pathway.

- 2 Aerobactin + Reduced riboflavin -> 2 Aerobactin minus Fe3 + 2 Fe2+ + 2 H+ + Riboflavin in the cytosol. Aerobactin reductase, no gene assigned.
- Aerobactin minus Fe3 [cytosol] + H+ [periplasm] -> H+ [cytosol] + Aerobactin minus Fe3 [periplasm]. Aerobactin secretion (to periplasm), no gene assigned.
- Arsenate + 2 Reduced glutathione -> Arsenite + Oxidized glutathione + H2O in the cytosol. Arsenate reductase (EC 1.20.4.1), encoded by WP_026703708.1.
- H+ [cytosol] + 2 Chloride [periplasm] -> 2 Chloride [cytosol] + H+ [periplasm]. Chloride transport out via proton antiport (2:1) (periplasm), no gene assigned.
- 4 Cu+ + 4 H+ + O2 -> 4 Cu2+ + 2 H2O in the periplasm. Cuprous Oxidase (Cu+1) (EC 1.16.3), encoded by WP_026704789.1 or WP_026706433.1.
- Cu2+ [periplasm] -> Cu2+ [cytosol]. Copper transport in via permease (no H+), encoded by WP_026703699.1.
- ATP [cytosol] + H2O [cytosol] + Fe2+ [periplasm] -> ADP [cytosol] + Fe2+ [cytosol] + H+ [cytosol] + Phosphate [cytosol]. Iron (II) transport via ABC system (periplasm), encoded by WP_026704106.1 or WP_026706222.1.
- Fe2+ [periplasm] -> Fe2+ [cytosol]. Iron (+2) transport in via permease (no H+), encoded by WP_026703699.1.
- ATP [cytosol] + H2O [cytosol] + Fe-enterobactin [periplasm] -> ADP [cytosol] + Fe-enterobactin [cytosol] + H+ [cytosol] + Phosphate [cytosol]. Fe-enterobactin transport via ABC system (periplasm) (EC 3.6.3.34), no gene assigned.
- 2 Fe-enterobactin + Reduced riboflavin -> 2 Enterochelin + 2 Fe2+ + 2 H+ + Riboflavin in the cytosol. Fe-enterobactin reduction (Fe(III)-unloading), no gene assigned.
- Enterochelin [periplasm] + H+ [periplasm] -> H+ [cytosol] + Enterochelin [extracellular space]. Enterochelin transport (secretion periplasm), no gene assigned.
- 4 Fe2+ + 4 H+ + O2 -> 4 Fe3+ + 2 H2O in the periplasm. Ferroxidase (EC 1.16.3.1), encoded by WP_026704789.1 or WP_026706433.1.
- ATP [cytosol] + H2O [cytosol] + Magnesium [periplasm] -> ADP [cytosol] + H+ [cytosol] + Magnesium [cytosol] + Phosphate [cytosol]. Magnesium (Mg+2) ABC transporter (ubtake, periplasm) (EC 3.6.3.2), encoded by WP_026704809.1.
- Sodium [cytosol] + H+ [periplasm] -> H+ [cytosol] + Sodium [periplasm]. Sodium transport out via proton antiport (cytoplasm to periplasm), encoded by WP_026703458.1.
- Ammonium [periplasm] <-> Ammonium [cytosol]. Ammonia reversible transport (periplasm), encoded by WP_084625905.1 (can also be spontaneous).
- Nickel [cytosol] + H+ [periplasm] -> H+ [cytosol] + Nickel [periplasm]. Nickle (Ni+2) transport out via proton antiport (periplasm), encoded by WP_026706462.1.
- Nitrite [cytosol] + Nitrate [periplasm] -> Nitrate [cytosol] + Nitrite [periplasm]. Nitrate transport in via nitrite antiport (periplasm), no gene assigned.
- O2 [periplasm] <-> O2 [cytosol]. O2 transport via diffusion (periplasm), spontaneous (no gene).
- H+ [periplasm] + Phosphate [periplasm] <-> H+ [cytosol] + Phosphate [cytosol]. Phosphate reversible transport via symport (periplasm), encoded by WP_051197517.1.
- ATP [cytosol] + H2O [cytosol] + Salmochelin-S4-Fe-III [periplasm] -> ADP [cytosol] + H+ [cytosol] + Phosphate [cytosol] + Salmochelin-S4-Fe-III [cytosol]. Salmochelin S4 Fe III transport via ABC system periplasm, no gene assigned.
- Reduced riboflavin + 2 Salmochelin-S4-Fe-III -> 2 Fe2+ + 2 H+ + Riboflavin + 2 Salmochelin-S4 in the cytosol. Salmochelin S4 Fe III reduction Fe III unloading, no gene assigned.
- H+ [periplasm] + Salmochelin-S4 [periplasm] -> H+ [cytosol] + Salmochelin-S4 [extracellular space]. Salmochelin S4 transport secretion periplasm, no gene assigned.
- H+ [periplasm] + Sulfate [periplasm] -> H+ [cytosol] + Sulfate [cytosol]. Sulfate transport in via proton symport (periplasm to cytoplasm), no gene assigned.
- Cadmium [cytosol] + H+ [periplasm] -> H+ [cytosol] + Cadmium [periplasm]. Cadmium (Cd+2) transport out via proton antiport (periplasm), encoded by WP_026706462.1.
- Cadmium [periplasm] -> Cadmium [cytosol]. Cadmium (+2) transport in via permease (no H+), encoded by WP_026703699.1.
- Co2+ [cytosol] + H+ [periplasm] -> H+ [cytosol] + Co2+ [periplasm]. Cobalt (Co+2) transport out via proton antiport (periplasm), encoded by WP_026706462.1.
- Co2+ [periplasm] -> Co2+ [cytosol]. Cobalt transport in via permease (no H+), encoded by WP_026703699.1.
- H+ [periplasm] + Potassium [periplasm] -> H+ [cytosol] + Potassium [cytosol]. Potassium transport in via proton symport (periplasm), encoded by WP_026705956.1.
- Potassium [cytosol] + H+ [periplasm] -> H+ [cytosol] + Potassium [periplasm]. Potassium transport out via proton antiport (periplasm), encoded by WP_026705616.1 or WP_035695154.1.
- Mn2+ [cytosol] + H+ [periplasm] -> H+ [cytosol] + Mn2+ [periplasm]. Manganese (Mn+2) transport out via proton antiport (periplasm), encoded by WP_026706462.1.
- Mn2+ [periplasm] -> Mn2+ [cytosol]. Manganese transport in via permease (no H+), encoded by WP_026703699.1.
- ATP [cytosol] + H2O [cytosol] + Zinc [cytosol] -> ADP [cytosol] + H+ [cytosol] + Phosphate [cytosol] + Zinc [periplasm]. Zinc (Zn+2) ABC transporter, efflux (periplasm) (EC 3.6.3.5), encoded by WP_026704808.1.
- Zinc [periplasm] -> Zinc [cytosol]. Zinc transport in via permease (no H+), encoded by WP_026703699.1.
- Zinc [cytosol] + H+ [periplasm] -> H+ [cytosol] + Zinc [periplasm]. Zinc (Zn+2) transport out via proton antiport (periplasm), encoded by WP_026706462.1.